One subsystem of EMBL GEMs Cylindrospermum stagnale PCC 7417, a genome-scale metabolic model of Cylindrospermum stagnale PCC 7417: 5 reactions and 2 genes.
The model file names no subsystems; reactions are grouped by the subsystem or pathway that their identifiers have in BiGG, VMH, KEGG or MetaCyc, so a group may be only a fragment of its pathway.

reaction | equation | compartment | EC | gene rule | PMID
Dehydroshikimate dehydratase | 3-Dehydroshikimate -> H2O + 3,4-Dihydroxybenzoate | cytosol | 4.2.1.118 | - | -
Protocatechuate 3 4 dioxygenase | O2 + 3,4-Dihydroxybenzoate -> 2 H+ + Cis,cis-Butadiene-1,2,4-tricarboxylate | cytosol | 1.13.11.3 | - | -
MUCCY kt | H+ + Cis,cis-Butadiene-1,2,4-tricarboxylate -> 4-Carboxymuconolactone | cytosol | 5.5.1.2 | - | -
4CMLCL kt | H+ + 4-Carboxymuconolactone -> CO2 + 5-Oxo-4,5-dihydrofuran-2-acetate | cytosol | 4.1.1.44 | - | -
3-oxoadipate enol-lactone hydrolase | H2O + 5-Oxo-4,5-dihydrofuran-2-acetate -> H+ + 3-Oxoadipate | cytosol | 3.1.1.24 | WP_015207936.1 or WP_015208103.1 | -

Subsystem: Aromatic Compounds Degradation, B Ketoadipate pathway